One subsystem of 93221.13 (emmamglass/ProbioticsAndWomensHealth), a genome-scale metabolic model of Pandoraea pulmonicola: 5 reactions and 3 genes.
The model file names no subsystems; reactions are grouped by the subsystem or pathway that their identifiers have in BiGG, VMH, KEGG or MetaCyc, so a group may be only a fragment of its pathway.
Identifiers like ppul:RO07_21795 are KEGG genes, often of other species, which seem to stand in for this genome's matching genes.

reaction | equation | compartment | EC | gene rule | PMID
R07385 | Plasmenylethanolamine + H2O <-> 2-Acyl-1-(1-alkenyl)-sn-glycero-3-phosphate + H+ + Aminoethanol | cytosol | 3.1.4.4 | ppul:RO07_21795 | -
Plasmanylcholine 2-acylhydrolase | 1-Radyl-2-acyl-sn-glycero-3-phosphocholine + H2O <-> 1-Alkyl-sn-glycero-3-phosphocholine + Carboxylic acid + H+ | cytosol | 3.1.1.4 | dsu:Dsui_1846 | -
Plasmenylethanolamine 2-acylhydrolase | H2O + Plasmenylethanolamine <-> 1-Alkenylglycerophosphoethanolamine + Carboxylic acid + H+ | cytosol | 3.1.1.4 | dsu:Dsui_1846 | -
Plasmenylethanolamine ethanolamine phosphohydrolase | H2O + Plasmenylethanolamine <-> 1-Alkenyl-2-acylglycerol + H+ + Phosphoethanolamine | cytosol | 3.1.4.3 | cpra:CPter91_2626 | -
R07384 | CMP + H+ + Plasmenylethanolamine <-> CDPethanolamine + 1-Alkenyl-2-acylglycerol | cytosol | 2.7.8.1 | - | -

Subsystem: Ether lipid metabolism